EMBL GEMs Roseovarius atlanticus R12B: Tyrosine, Tryptophan, and Phenylalanine Metabolism
Organism: Roseovarius atlanticus R12B
19 reactions and 27 genes.
The model file names no subsystems; reactions are grouped by the subsystem or pathway that their identifiers have in BiGG, VMH, KEGG or MetaCyc, so a group may be only a fragment of its pathway.

reaction | equation | compartment | EC | gene rule | PMID
DDPA: 3-deoxy-D-arabino-heptulosonate 7-phosphate synthetase | D-Erythrose 4-phosphate + H2O + Phosphoenolpyruvate → 2-Dehydro-3-deoxy-D-arabino-heptonate 7-phosphate + Phosphate | cytosol | 2.5.1.54 | WP_057789272.1 | -
DHQS: 3-dehydroquinate synthase | 2-Dehydro-3-deoxy-D-arabino-heptonate 7-phosphate → 3-Dehydroquinate + Phosphate | cytosol | 4.2.3.4 | WP_057789612.1 | -
DHQTi: 3-dehydroquinate dehydratase, irreversible | 3-Dehydroquinate → 3-Dehydroshikimate + H2O | cytosol | 4.2.1.10 | WP_057789296.1 | -
SHK3Dr: Shikimate dehydrogenase | 3-Dehydroshikimate + H+ + NADPH ⇌ NADP+ + Shikimate | cytosol | 1.1.1.282 | WP_057795354.1 | -
SHKK: Shikimate kinase | ATP + Shikimate → ADP + H+ + Shikimate 5-phosphate | cytosol | 2.7.1.71 | WP_057789614.1 | -
PSCVT: 3-phosphoshikimate 1-carboxyvinyltransferase | Phosphoenolpyruvate + Shikimate 5-phosphate ⇌ 5-O-(1-Carboxyvinyl)-3-phosphoshikimate + Phosphate | cytosol | 2.5.1.19 | WP_057792190.1 | -
CHORS: Chorismate synthase | 5-O-(1-Carboxyvinyl)-3-phosphoshikimate → Chorismate + Phosphate | cytosol | 4.2.3.5 | WP_057790784.1 | -
ANS: Anthranilate synthase | Chorismate + L-Glutamine → Anthranilate + L-Glutamate + H+ + Pyruvate | cytosol | 4.1.3.27 | WP_057792554.1 or (WP_057793857.1 and WP_057793861.1) | -
ANPRT: Anthranilate phosphoribosyltransferase | Anthranilate + 5-Phospho-alpha-D-ribose 1-diphosphate → Diphosphate + N-(5-Phospho-D-ribosyl)anthranilate | cytosol | 2.4.2.18 | WP_057793863.1 | -
PRAIi: Phosphoribosylanthranilate isomerase (irreversible) | N-(5-Phospho-D-ribosyl)anthranilate → 1-(2-Carboxyphenylamino)-1-deoxy-D-ribulose 5-phosphate | cytosol | 5.3.1.24 | WP_057792167.1 | -
IGPS: Indole-3-glycerol-phosphate synthase | 1-(2-Carboxyphenylamino)-1-deoxy-D-ribulose 5-phosphate + H+ → C'-(3-Indolyl)-glycerol 3-phosphate + CO2 + H2O | cytosol | 4.1.1.48 | WP_057793865.1 | -
TRPS1: Tryptophan synthase (indoleglycerol phosphate) | C'-(3-Indolyl)-glycerol 3-phosphate + L-Serine → Glyceraldehyde 3-phosphate + H2O + L-Tryptophan | cytosol | 4.2.1.20 | WP_057792141.1 and WP_057792416.1 | -
TRPS3: Tryptophan synthase (indoleglycerol phosphate) | C'-(3-Indolyl)-glycerol 3-phosphate → Glyceraldehyde 3-phosphate + Indole | cytosol | 4.2.1.20 | WP_057792141.1 | -
TRPS2: Tryptophan synthase (indole) | Indole + L-Serine → H2O + L-Tryptophan | cytosol | 4.2.1.20 | WP_057792416.1 | -
PHETA1: Phenylalanine transaminase | 2-Oxoglutarate + L-Phenylalanine ⇌ L-Glutamate + Phenylpyruvate | cytosol | 2.6.1.9 | WP_057789218.1 or WP_057790144.1 or WP_057790460.1 or WP_057791399.1 or WP_057791992.1 or WP_057792631.1 or WP_057793127.1 or WP_057793204.1 or WP_057793854.1 or WP_057796954.1 | -
TYRTA: Tyrosine transaminase | 2-Oxoglutarate + L-Tyrosine ⇌ 3-(4-Hydroxyphenyl)pyruvate + L-Glutamate | cytosol | 2.6.1.1, 2.6.1.5, 2.6.1.57 | WP_057790144.1 or WP_057791992.1 or WP_057792631.1 or WP_057793204.1 or WP_057793854.1 or WP_057796954.1 | -
CHORM: Chorismate mutase | Chorismate → Prephenate | cytosol | 5.4.99.5 | - | -
PPND: Prephenate dehydrogenase | NAD+ + Prephenate → 3-(4-Hydroxyphenyl)pyruvate + CO2 + NADH | cytosol | 1.3.1.12 | WP_057791990.1 or WP_057792190.1 | -
PPNDH: Prephenate dehydratase | H+ + Prephenate → CO2 + H2O + Phenylpyruvate | cytosol | 4.2.1.91 | WP_057794479.1 | -

Genes: WP_057793863.1, WP_057792554.1, WP_057793857.1, WP_057793861.1, WP_057790784.1, WP_057789272.1, WP_057789612.1, WP_057789296.1, WP_057793865.1, WP_057789218.1, WP_057790144.1, WP_057790460.1, WP_057791399.1, WP_057791992.1, WP_057792631.1, WP_057793127.1, WP_057793204.1, WP_057793854.1, WP_057796954.1, WP_057791990.1, WP_057792190.1, WP_057794479.1, WP_057792167.1, WP_057795354.1, WP_057789614.1, WP_057792141.1, WP_057792416.1